Organism: Litorivita pollutaquae. Proteins placed by automatic annotation (unreviewed entries).

Member: dTDP-4-dehydrorhamnose 3,5-epimerase (EC 5.1.3.13). Genes: rfbC (DI396_15490, A0A2V4NA13)
  dTDP-4-dehydro-6-deoxy-alpha-D-glucose = dTDP-4-dehydro-beta-L-rhamnose [RHEA:16969]
Member: dTDP-4-dehydrorhamnose reductase (EC 1.1.1.133). Genes: rfbD (DI396_15480, A0A2V4NP65)
  dTDP-beta-L-rhamnose + NADP(+) = dTDP-4-dehydro-beta-L-rhamnose + NADPH + H(+) [RHEA:21796]

Pathway: dTDP-L-rhamnose biosynthesis (carbohydrate biosynthesis) in Litorivita pollutaquae.
